Organism: Hespellia stercorisuis DSM 15480. Proteins placed by automatic annotation (unreviewed entries).

Sub-pathway: L-serine from 3-phospho-D-glycerate
Step 1 of 3: phosphoglycerate dehydrogenase (EC 1.1.1.95); 2-oxoglutarate reductase (EC 1.1.1.399). Genes: SAMN02745243_01300 (A0A1M6LXQ3)
  (2R)-3-phosphoglycerate + NAD(+) = 3-phosphooxypyruvate + NADH + H(+) [RHEA:12641]
  (R)-2-hydroxyglutarate + NAD(+) = 2-oxoglutarate + NADH + H(+) [RHEA:49612]
Step 2 of 3: phosphoserine transaminase (EC 2.6.1.52). Genes: serC (SAMN02745243_01299, A0A1M6LXI8)
  O-phospho-L-serine + 2-oxoglutarate = 3-phosphooxypyruvate + L-glutamate [RHEA:14329]
  4-(phosphooxy)-L-threonine + 2-oxoglutarate = (R)-3-hydroxy-2-oxo-4-phosphooxybutanoate + L-glutamate [RHEA:16573]

Pathway: L-serine biosynthesis (amino-acid biosynthesis) in Hespellia stercorisuis DSM 15480.
